Malonyl-CoA biosynthesis in Erpetoichthys calabaricus

Class: Lipid metabolism. Proteins placed by automatic annotation (unreviewed entries).

Other members. Genes: ACACA (A0A8C4RXN1), ACACB (A0A8C4T3X3)
